MapMan bin: Protein homeostasis > ubiquitin-proteasome system > membrane-associated protein degradation > ER-associated protein degradation (ERAD)
Species: Davidia involucrata
Database: MapMan bin assignment (PLAZA 5.0)
Identifier: 19.2.4.2
Parent bin: Protein homeostasis > ubiquitin-proteasome system > membrane-associated protein degradation
Child terms with annotated genes: Protein homeostasis > ubiquitin-proteasome system > membrane-associated protein degradation > ER-associated protein degradation (ERAD) > HRD1 E3 ubiquitin ligase complex (16); Protein homeostasis > ubiquitin-proteasome system > membrane-associated protein degradation > ER-associated protein degradation (ERAD) > substrate extraction (7); Protein homeostasis > ubiquitin-proteasome system > membrane-associated protein degradation > ER-associated protein degradation (ERAD) > substrate processing (6); Protein homeostasis > ubiquitin-proteasome system > membrane-associated protein degradation > ER-associated protein degradation (ERAD) > delivery to proteasome (10)

Protein homeostasis > ubiquitin-proteasome system > membrane-associated protein degradation > ER-associated protein degradation (ERAD) > HRD1 E3 ubiquitin ligase complex (16):
- Dinv25437
- Dinv12692
- Dinv32874
- Dinv31443
- Dinv21652
- Dinv25998
- Dinv37189
- Dinv29163
- Dinv03612
- Dinv39164
- Dinv17262
- Dinv36447
- Dinv23065
- Dinv41171
- Dinv41444
- Dinv04134

Protein homeostasis > ubiquitin-proteasome system > membrane-associated protein degradation > ER-associated protein degradation (ERAD) > substrate extraction (7):
Dinv06584, Dinv13877, Dinv16860, Dinv20037, Dinv25693, Dinv33383, Dinv36716

Protein homeostasis > ubiquitin-proteasome system > membrane-associated protein degradation > ER-associated protein degradation (ERAD) > substrate processing (6):
Dinv11490, Dinv33806, Dinv02758, Dinv06619, Dinv20863, Dinv23556

Protein homeostasis > ubiquitin-proteasome system > membrane-associated protein degradation > ER-associated protein degradation (ERAD) > delivery to proteasome (10):
Dinv21440 Dinv33937 Dinv04478 Dinv23262 Dinv08525 Dinv21100 Dinv14164 Dinv41880 Dinv34833 Dinv40894
